Glycine cleavage in Trabulsiella odontotermitis TBY01

Genome GCF_030053895.1 (Gammaproteobacteria); 5 of 5 orthologous groups present.

- GcvP1, Glycine cleavage system protein P (pyridoxal-binding), N-terminal domain (COG0403; EC 1.4.4.2): QMG90_RS04670 (WP_283282796.1, 957 aa)
  N(6)-[(R)-lipoyl]-L-lysyl-[glycine-cleavage complex H protein] + glycine + H(+) = N(6)-[(R)-S(8)-aminomethyldihydrolipoyl]-L-lysyl-[glycine-cleavage complex H protein] + CO2
- GcvP2, Glycine cleavage system protein P (pyridoxal-binding), C-terminal domain (COG1003; EC 1.4.4.2): QMG90_RS04670 (WP_283282796.1, 957 aa)
  N(6)-[(R)-lipoyl]-L-lysyl-[glycine-cleavage complex H protein] + glycine + H(+) = N(6)-[(R)-S(8)-aminomethyldihydrolipoyl]-L-lysyl-[glycine-cleavage complex H protein] + CO2
- GcvT, Glycine cleavage system protein T (aminomethyltransferase) (COG0404; EC 2.1.2.10): QMG90_RS04660 (WP_283282795.1, 364 aa)
  N(6)-[(R)-S(8)-aminomethyldihydrolipoyl]-L-lysyl-[protein] + (6S)-5,6,7,8-tetrahydrofolate = N(6)-[(R)-dihydrolipoyl]-L-lysyl-[protein] + (6R)-5,10-methylene-5,6,7,8-tetrahydrofolate + NH4(+)
- GcvH, Glycine cleavage system protein H (lipoate-binding) (COG0509): QMG90_RS04665 (WP_038158089.1, 129 aa)
- Lpd, Dihydrolipoyl dehydrogenase (COG1249; EC 1.8.1.4): QMG90_RS00225 (WP_283282063.1, 466 aa), QMG90_RS00870 (WP_283282286.1, 450 aa), QMG90_RS17625 (WP_283283996.1, 474 aa)
  N(6)-[(R)-dihydrolipoyl]-L-lysyl-[protein] + NAD(+) = N(6)-[(R)-lipoyl]-L-lysyl-[protein] + NADH + H(+)
